Pathway: One carbon pool by folate - Wujia chipingensis
KEGG pathway wcp00670
Organism: Wujia chipingensis (Prokaryotes > Bacteria > Clostridia > Wujia)
The steps and any description are KEGG's general ones. This genome's genes are matched to them by orthology.
Class: Metabolism > Metabolism of cofactors and vitamins

## C1-unit interconversion, prokaryotes (module M00140, complete in this genome)
(1) Tetrahydrofolate <=> 5,10-Methylenetetrahydrofolate. 5,10-Methylenetetrahydrofolate + Glycine + H2O <=> Tetrahydrofolate + L-Serine (R00945, EC 2.1.2.1). Catalysed by glycine hydroxymethyltransferase: H9Q76_03075.
(2) 5,10-Methylenetetrahydrofolate <=> 5,10-Methenyltetrahydrofolate. 5,10-Methylenetetrahydrofolate + NADP+ <=> 5,10-Methenyltetrahydrofolate + NADPH (R01220, EC 1.5.1.5). Catalysed by methylenetetrahydrofolate dehydrogenase (NADP+) / methenyltetrahydrofolate cyclohydrolase: folD (H9Q76_06145).
(3) 5,10-Methenyltetrahydrofolate <=> 10-Formyltetrahydrofolate. 5,10-Methenyltetrahydrofolate + H2O <=> 10-Formyltetrahydrofolate + H+ (R01655, EC 3.5.4.9). Catalysed by methylenetetrahydrofolate dehydrogenase (NADP+) / methenyltetrahydrofolate cyclohydrolase: folD.
(4) 10-Formyltetrahydrofolate <=> Tetrahydrofolate. Tetrahydrofolate + Formate + ATP <=> ADP + Orthophosphate + 10-Formyltetrahydrofolate (R00943, EC 6.3.4.3). Catalysed by formate--tetrahydrofolate ligase: H9Q76_06140.

## Further reactions
- 5-Methyltetrahydrofolate <=> Tetrahydrofolate. 5-Methyltetrahydrofolate + L-Homocysteine <=> Tetrahydrofolate + L-Methionine (R00946, EC 2.1.1.13). Catalysed by 5-methyltetrahydrofolate--homocysteine methyltransferase: H9Q76_06360.
- 5,10-Methylenetetrahydrofolate <=> Dihydrofolate. dUMP + 5,10-Methylenetetrahydrofolate <=> Dihydrofolate + dTMP (R02101, EC 2.1.1.45). Catalysed by thymidylate synthase: thyA (H9Q76_05195).
- Dihydrofolate <=> Tetrahydrofolate. Tetrahydrofolate + NAD+ <=> Dihydrofolate + NADH + H+ (R00936, EC 1.5.1.3). Catalysed by dihydrofolate reductase: H9Q76_05200.
- Dihydrofolate <=> Tetrahydrofolate. Tetrahydrofolate + NADP+ <=> Dihydrofolate + NADPH + H+ (R00939, EC 1.5.1.3). Catalysed by dihydrofolate reductase: H9Q76_05200.
- 5,10-Methylenetetrahydrofolate => 5-Methyltetrahydrofolate. 5-Methyltetrahydrofolate + NAD+ <=> 5,10-Methylenetetrahydrofolate + NADH + H+ (R07168, EC 1.5.1.54). Catalysed by methylenetetrahydrofolate reductase (NADH): metF (H9Q76_03415).
- Folinic acid => 5,10-Methenyltetrahydrofolate. ATP + Folinic acid + H+ <=> ADP + Orthophosphate + 5,10-Methenyltetrahydrofolate (R02301, EC 6.3.3.2). Catalysed by 5-formyltetrahydrofolate cyclo-ligase: H9Q76_06625.
- 5,10-Methenyltetrahydrofolate => Tetrahydrofolate. 5'-Phosphoribosylglycinamide + 5,10-Methenyltetrahydrofolate + H2O <=> 5'-Phosphoribosyl-N-formylglycinamide + Tetrahydrofolate (R04326, EC 2.1.2.2). Catalysed by phosphoribosylglycinamide formyltransferase 1: H9Q76_03430.
- 10-Formyltetrahydrofolate => Tetrahydrofolate. L-Methionyl-tRNA + 10-Formyltetrahydrofolate <=> Tetrahydrofolate + N-Formylmethionyl-tRNA (R03940, EC 2.1.2.9). Catalysed by methionyl-tRNA formyltransferase: H9Q76_08810.
- 10-Formyltetrahydrofolate <=> Tetrahydrofolate. 10-Formyltetrahydrofolate + 5'-Phosphoribosylglycinamide <=> Tetrahydrofolate + 5'-Phosphoribosyl-N-formylglycinamide (R04325, EC 2.1.2.2). Catalysed by phosphoribosylglycinamide formyltransferase 1: H9Q76_03430.
- 10-Formyltetrahydrofolate <=> Tetrahydrofolate. 10-Formyltetrahydrofolate + 1-(5'-Phosphoribosyl)-5-amino-4-imidazolecarboxamide <=> Tetrahydrofolate + 1-(5'-Phosphoribosyl)-5-formamido-4-imidazolecarboxamide (R04560, EC 2.1.2.3). Catalysed by phosphoribosylaminoimidazolecarboxamide formyltransferase / IMP cyclohydrolase: H9Q76_11550.
- Folate => Tetrahydrofolate. Tetrahydrofolate + 2 NAD+ <=> Folate + 2 NADH + 2 H+ (R00937, EC 1.5.1.3). Catalysed by dihydrofolate reductase: H9Q76_05200.
- Folate => Tetrahydrofolate. Tetrahydrofolate + 2 NADP+ <=> Folate + 2 NADPH + 2 H+ (R00940, EC 1.5.1.3). Catalysed by dihydrofolate reductase: H9Q76_05200.
- Folate <=> Dihydrofolate. Dihydrofolate + NAD+ <=> Folate + NADH + H+ (R02235, EC 1.5.1.3). Catalysed by dihydrofolate reductase: H9Q76_05200.
- Folate <=> Dihydrofolate. Dihydrofolate + NADP+ <=> Folate + NADPH + H+ (R02236, EC 1.5.1.3). Catalysed by dihydrofolate reductase: H9Q76_05200.

## Modules complete in this genome
- C1-unit interconversion, prokaryotes (M00140)
